Organism: Pigmentiphaga H8, genome GCF_003854895.1 (Betaproteobacteria); 11 of 11 orthologous groups of one pathway present.

- MurA, UDP-N-acetylglucosamine enolpyruvyl transferase (COG0766; EC 2.5.1.7): EGT29_RS24870 (WP_124691510.1, 426 aa)
  phosphoenolpyruvate + UDP-N-acetyl-alpha-D-glucosamine = UDP-N-acetyl-3-O-(1-carboxyvinyl)-alpha-D-glucosamine + phosphate
- MurB, UDP-N-acetylmuramate dehydrogenase (COG0812; 1.3.1.98): EGT29_RS18535 (WP_238160472.1, 338 aa)
  UDP-N-acetyl-alpha-D-muramate + NADP(+) = UDP-N-acetyl-3-O-(1-carboxyvinyl)-alpha-D-glucosamine + NADPH + H(+)
- MurC, UDP-N-acetylmuramate-alanine ligase (COG0773; EC 6.3.2.8): EGT29_RS23035 (WP_124691173.1, 466 aa), EGT29_RS23360 (WP_124691233.1, 479 aa)
  UDP-N-acetyl-alpha-D-muramate + L-alanine + ATP = UDP-N-acetyl-alpha-D-muramoyl-L-alanine + ADP + phosphate + H(+)
- MurD, UDP-N-acetylmuramoylalanine-D-glutamate ligase (COG0771; EC 6.3.2.9): EGT29_RS23375 (WP_124691236.1, 512 aa)
  UDP-N-acetyl-alpha-D-muramoyl-L-alanine + D-glutamate + ATP = UDP-N-acetyl-alpha-D-muramoyl-L-alanyl-D-glutamate + ADP + phosphate + H(+)
- MurE, UDP-N-acetylmuramyl tripeptide synthase (COG0769; EC 6.3.2.13): EGT29_RS20355 (WP_124690681.1, 873 aa), EGT29_RS23385 (WP_124691237.1, 987 aa)
  UDP-N-acetyl-alpha-D-muramoyl-L-alanyl-D-glutamate + meso-2,6-diaminopimelate + ATP = UDP-N-acetyl-alpha-D-muramoyl-L-alanyl-gamma-D-glutamyl-meso-2,6-diaminopimelate + ADP + phosphate + H(+)
- MurF, UDP-N-acetylmuramyl pentapeptide synthase (COG0770; EC 6.3.2.10): EGT29_RS23385 (WP_124691237.1, 987 aa)
  UDP-N-acetyl-alpha-D-muramoyl-L-alanyl-gamma-D-glutamyl-L-lysine + D-alanyl-D-alanine + ATP = UDP-N-acetyl-alpha-D-muramoyl-L-alanyl-gamma-D-glutamyl-L-lysyl-D-alanyl-D-alanine + ADP + phosphate + H(+)
- Rfe, UDP-N-acetylmuramyl pentapeptide phosphotransferase/UDP-N-acetylglucosamine-1-phosphate transferase (COG0472; EC 2.7.8.13): EGT29_RS05000 (WP_124687981.1, 365 aa), EGT29_RS23380 (WP_087841735.1, 389 aa)
  UDP-N-acetyl-alpha-D-muramoyl-L-alanyl-gamma-D-glutamyl-L-lysyl-D-alanyl-D-alanine + di-trans,octa-cis-undecaprenyl phosphate = Mur2Ac(oyl-L-Ala-gamma-D-Glu-L-Lys-D-Ala-D-Ala)-di-trans,octa-cis-undecaprenyl diphosphate + UMP
- MurG, UDP-N-acetylglucosamine:LPS N-acetylglucosamine transferase (COG0707; EC 2.4.1.227): EGT29_RS23365 (WP_124691234.1, 355 aa)
  Mur2Ac(oyl-L-Ala-gamma-D-Glu-L-Lys-D-Ala-D-Ala)-di-trans,octa-cis-undecaprenyl diphosphate + UDP-N-acetyl-alpha-D-glucosamine = beta-D-GlcNAc-(1->4)-Mur2Ac(oyl-L-Ala-gamma-D-Glu-L-Lys-D-Ala-D-Ala)-di-trans,octa-cis-undecaprenyl diphosphate + UDP + H(+)
- MurI, Glutamate racemase (COG0796; EC 5.1.1.3): EGT29_RS19520 (WP_124690532.1, 268 aa)
  L-glutamate = D-glutamate
- DdlA, D-alanine-D-alanine ligase (COG1181; EC 6.3.2.4): EGT29_RS20355 (WP_124690681.1, 873 aa), EGT29_RS23355 (WP_124691232.1, 314 aa)
  2 D-alanine + ATP = D-alanyl-D-alanine + ADP + phosphate + H(+)
- Alr, Alanine racemase (COG0787; EC 5.1.1.1): EGT29_RS15355 (WP_124689803.1, 367 aa)
  L-alanine = D-alanine

Pathway or system: Mureine biosynthesis.
